Cell cycle organisation > organelle division > mitochondrion and peroxisome division > dynamin-like protein (DRP3)
Triticum aestivum, MapMan bin assignment (PLAZA 5.0)

Identifier: 13.6.2.1
Parent bin: Cell cycle organisation > organelle division > mitochondrion and peroxisome division

Genes assigned to this bin (7):
- LOC123045286 (dynamin-related protein 3A)
- LOC123053123 (dynamin-related protein 3A)
- LOC123063107 (dynamin-related protein 3B)
- LOC123072016 (dynamin-related protein 3B)
- LOC123080302 (dynamin-related protein 3B)
- LOC123119593 (dynamin-related protein 3A)
- LOC123189031 (dynamin-related protein 3A)
